A KEGG organism pathway
Organism: Ostreococcus tauri (Eukaryotes > Plants > Green algae > Mamiellophyceae)
Genes are placed on KEGG's reference pathway by orthology. The organism may not use every step.

## Genes
OT_ostta08g03530: von Willebrand factor, type A [K10884]
OT_ostta07g04750: von Willebrand factor, type A [K10885]
OT_ostta12g01960: Phosphatidylinositol 3/4-kinase, conserved site [K06642; EC 2.7.11.1]
OT_ostta09g04280: DNA-directed DNA polymerase X [K03512; EC 2.7.7.7, 4.2.99.-]
OT_ostta11g01600: DNA ligase, ATP-dependent, N-terminal [K10777; EC 6.5.1.1]
OT_ostta07g00020: Mre11, DNA-binding [K10865]
OT_ostta08g02290: Helix-hairpin-helix motif, class 2 [K04799; EC 3.1.-.-]

The pathway described above: Non-homologous end-joining - Ostreococcus tauri
KEGG pathway ota03450
Class: Genetic Information Processing > Replication and repair

Nonhomologous end joining (NHEJ) eliminates DNA double-strand breaks (DSBs) by direct ligation. NHEJ involves binding of the KU heterodimer to double-stranded DNA ends, recruitment of DNA-PKcs (MRX complex in yeast), processing of ends, and recruitment of the DNA ligase IV (LIG4)-XRCC4 complex, which brings about ligation. A recent study shows that bacteria accomplish NHEJ using just two proteins (Ku and DNA ligase), whereas eukaryotes require many factors. NHEJ repairs DSBs at all stages of the cell cycle, bringing about the ligation of two DNA DSBs without the need for sequence homology, and so is error-prone.
